Cationic antimicrobial peptide (CAMP) resistance - Lysinibacillus capsici
KEGG pathway lcap01503
Organism: Lysinibacillus capsici (Prokaryotes > Bacteria > Bacilli > Lysinibacillus)
Derived from the reference map by orthology, which does not show that the pathway is active here.
Class: Human Diseases > Drug resistance: antimicrobial

[Interactions and regulation (reference wiring, genes placed by orthology)]
  dltD binds dltB.
  dltC binds D-Alanine.

[Genes]
  ICJ70_01710: N-acetylmuramoyl-L-alanine amidase [K01448; EC 3.5.1.28]
  ICJ70_08190: SH3 domain-containing protein [K01448; EC 3.5.1.28]
  ICJ70_21240: N-acetylmuramoyl-L-alanine amidase [K01448; EC 3.5.1.28]
  ICJ70_12765: trypsin-like peptidase domain-containing protein [K04771; EC 3.4.21.107]
  ICJ70_20515: efflux RND transporter permease subunit [K18138]
  dltA (ICJ70_05120): D-alanine--poly(phosphoribitol) ligase subunit DltA [K03367; EC 6.1.1.13]
  dltB (ICJ70_05115): D-alanyl-lipoteichoic acid biosynthesis protein DltB [K03739]
  dltC (ICJ70_05110): D-alanine--poly(phosphoribitol) ligase subunit 2 [K14188; EC 6.1.1.13]
  dltD (ICJ70_05105): D-alanyl-lipoteichoic acid biosynthesis protein DltD [K03740]
  mprF (ICJ70_20225): bifunctional lysylphosphatidylglycerol flippase/synthetase MprF [K14205; EC 2.3.2.3]
